LPS O-antigen biosynthesis in Enterovibrio nigricans DSM 22720

Class: Bacterial outer membrane biogenesis. Proteins placed by automatic annotation (unreviewed entries).

Member: dTDP-4-dehydrorhamnose reductase (EC 1.1.1.133). Genes: SAMN02745132_00986 (A0A1T4U7Y8)
  dTDP-beta-L-rhamnose + NADP(+) = dTDP-4-dehydro-beta-L-rhamnose + NADPH + H(+) [RHEA:21796]
Member: UDP-N-acetylglucosamine--undecaprenyl-phosphate N-acetylglucosaminephosphotransferase (EC 2.7.8.33). Genes: wecA (SAMN02745132_04460, A0A1T4VWW1)
  di-trans,octa-cis-undecaprenyl phosphate + UDP-N-acetyl-alpha-D-glucosamine = N-acetyl-alpha-D-glucosaminyl-di-trans,octa-cis-undecaprenyl diphosphate + UMP [RHEA:28090]
